EMBL GEMs Amycolatopsis methanolica 239: Membrane Metabolism
Organism: Amycolatopsis methanolica 239
11 reactions and 2 genes.
The model file names no subsystems; reactions are grouped by the subsystem or pathway that their identifiers have in BiGG, VMH, KEGG or MetaCyc, so a group may be only a fragment of its pathway.

1. FASm220
   3 H+ + (S)-Methylmalonyl-CoA + 2 Nicotinamide adenine dinucleotide phosphate - reduced + Arachidic acid -> CO2 + Coenzyme A + H2O + 2 Nicotinamide adenine dinucleotide phosphate + Methyl behenic acid  (cytosol)
   Genes: WP_017981736.1

2. FASm240
   3 H+ + (S)-Methylmalonyl-CoA + 2 Nicotinamide adenine dinucleotide phosphate - reduced + Methyl behenic acid -> CO2 + Coenzyme A + H2O + 2 Nicotinamide adenine dinucleotide phosphate + Dimethyl lignoceric acid  (cytosol)
   Genes: WP_017981736.1

3. FASm260
   3 H+ + (S)-Methylmalonyl-CoA + 2 Nicotinamide adenine dinucleotide phosphate - reduced + Dimethyl lignoceric acid -> CO2 + Coenzyme A + H2O + 2 Nicotinamide adenine dinucleotide phosphate + Tri-methyl hexacosanoate  (cytosol)
   Genes: WP_017981736.1

4. FASm280
   3 H+ + (S)-Methylmalonyl-CoA + 2 Nicotinamide adenine dinucleotide phosphate - reduced + Tri-methyl hexacosanoate -> CO2 + Coenzyme A + H2O + 2 Nicotinamide adenine dinucleotide phosphate + Tetra-methyl octacosanoate  (cytosol)
   Genes: WP_017981736.1

5. PDIMAS
   2 H+ + 2 Tetra-methyl octacosanoate + Phthiocerol A -> 2 H2O + Phthiocerol dimycocerosate A (Mtb)  (cytosol)
   Genes: WP_017984902.1

6. GGLUCT2
   5 L Glutamyl L alanine -> L-Alanine + 5-Oxoproline  (cytosol)

7. ARACHTA
   Acyl carrier protein + Arachidyl coenzyme A <-> Coenzyme A + Eicosanoyl-ACP (n-C20:0)  (cytosol)

8. PREPTHS
   14 H+ + 2 Malonyl-CoA + 2 (S)-Methylmalonyl-CoA + 10 Nicotinamide adenine dinucleotide phosphate - reduced + Eicosanoyl-ACP (n-C20:0) -> 2 CO2 + 4 Coenzyme A + 5 H2O + 10 Nicotinamide adenine dinucleotide phosphate + Phthiocerol precursor bound ACP  (cytosol)

9. PREPHACPH
   H2O + Phthiocerol precursor bound ACP -> Acyl carrier protein + H+ + Phthiocerol precursor  (cytosol)

10. PHTHDLS
   H+ + Phthiocerol precursor -> CO2 + Phthiodolone  (cytosol)

11. PHTHS
   S-Adenosyl-L-methionine + Nicotinamide adenine dinucleotide phosphate - reduced + Phthiodolone -> S-Adenosyl-L-homocysteine + Nicotinamide adenine dinucleotide phosphate + Phthiocerol A  (cytosol)